Organism: Pontibacter fetidus. Proteins placed by automatic annotation (unreviewed entries).

Member: lipid IVA 3-deoxy-D-manno-octulosonic acid transferase (EC 2.4.99.12). Genes: GWO68_14175 (A0A6B2H1A2)
  lipid IVA (E. coli) + CMP-3-deoxy-beta-D-manno-octulosonate = alpha-Kdo-(2->6)-lipid IVA (E. coli) + CMP + H(+) [RHEA:28066]

Pathway: LPS core biosynthesis (bacterial outer membrane biogenesis) in Pontibacter fetidus.
